Pathway: Steroid degradation - Nonomuraea gerenzanensis
KEGG pathway ngn00984
Organism: Nonomuraea gerenzanensis (Prokaryotes > Bacteria > Actinomycetota > Nonomuraea)
Projected from a reference pathway through KEGG orthologs, so not all of it need apply to this organism.
Only part of this genome's gene assignments is listed here.
Class: Metabolism > Xenobiotics biodegradation and metabolism

Reactions
Cholesterol => Cholest-4-en-3-one. Cholesterol + Oxygen <=> Cholest-4-en-3-one + Hydrogen peroxide (R01459, EC 1.1.3.6). Catalysed by cholesterol oxidase: LCN96_21450.
3-[(3aS,4S,5R,7aS)-5-Hydroxy-7a-methyl-1-oxooctahydro-1H-inden-4-yl]-3-oxopropanoyl-CoA => Acetyl-CoA + (3aS,4S,5R,7aS)-5-Hydroxy-7a-methyl-1-oxooctahydro-1H-indene-4-carboxyl-CoA. 3-[(3aS,4S,5R,7aS)-5-Hydroxy-7a-methyl-1-oxooctahydro-1H-inden-4-yl]-3-oxopropanoyl-CoA + CoA <=> (3aS,4S,5R,7aS)-5-Hydroxy-7a-methyl-1-oxooctahydro-1H-indene-4-carboxyl-CoA + Acetyl-CoA (R13479, EC 2.3.1.16). Catalysed by acetyl-CoA acyltransferase: LCN96_41245.
9-Carboxy-6-methyl-3,7-dioxononanoyl-CoA => Acetyl-CoA + 7-Carboxy-4-methyl-5-oxoheptanoyl-CoA. 9-Carboxy-6-methyl-3,7-dioxononanoyl-CoA + CoA <=> 7-Carboxy-4-methyl-5-oxoheptanoyl-CoA + Acetyl-CoA (R13483, EC 2.3.1.16). Catalysed by acetyl-CoA acyltransferase: LCN96_41245.
3,24-Dioxocholest-4-en-26-oyl-CoA => Propanoyl-CoA + 3-Oxochol-4-en-24-oyl-CoA. 3,24-Dioxocholest-4-en-26-oyl-CoA + CoA <=> 3-Oxochol-4-en-24-oyl-CoA + Propanoyl-CoA (R13467, EC 2.3.1.16). Catalysed by acetyl-CoA acyltransferase: LCN96_41245.
3,22-Dioxochol-4-en-24-oyl-CoA => Acetyl-CoA + 3-Oxopregnene-20-carboxyl-CoA. 3,22-Dioxochol-4-en-24-oyl-CoA + CoA <=> 3-Oxopregnene-20-carboxyl-CoA + Acetyl-CoA (R13471, EC 2.3.1.16). Catalysed by acetyl-CoA acyltransferase: LCN96_41245.
